AGORA2 Paeniclostridium sordellii R26833: Citric acid cycle
Organism: Paeniclostridium sordellii R26833
12 reactions and 11 genes.
Reactions are grouped by the subsystem they have in other AGORA2 strains.

reaction | equation | compartment | EC | gene rule | PMID
2-oxoglutarate synthase (irreversible) | Carbon dioxide + Reduced ferredoxin + Succinyl-CoA → 2-Oxoglutarate + Coenzyme A + Oxidized ferredoxin + proton | cytoplasm | - | Paeniclostridium_sordellii_R26833__.RAST.CDS.755 or Paeniclostridium_sordellii_R26833__.RAST.CDS.3266 or Paeniclostridium_sordellii_R26833__.RAST.CDS.3264 or Paeniclostridium_sordellii_R26833__.RAST.CDS.753 or Paeniclostridium_sordellii_R26833__.RAST.CDS.3265 or Paeniclostridium_sordellii_R26833__.RAST.CDS.754 or Paeniclostridium_sordellii_R26833__.RAST.CDS.756 or Paeniclostridium_sordellii_R26833__.RAST.CDS.3267 | -
succinate dehyrdogenase | Flavin adenine dinucleotide reduced + Ubiquinone-8 ⇌ Flavin adenine dinucleotide oxidized + Ubiquinol-8 | cytoplasm | 1.3.99.1 | - | -
Aconitase | Citrate ⇌ Isocitrate | cytoplasm | 4.2.1.3 | - | -
Isocitrate Dehydrogenase (NADP) | Isocitrate + Nicotinamide adenine dinucleotide phosphate → 2-Oxoglutarate + Carbon dioxide + Nicotinamide adenine dinucleotide phosphate - reduced | cytoplasm | 1.1.1.42 | - | -
citrate synthase | Acetyl-CoA + Water + Oxaloacetate → Citrate + Coenzyme A + proton | cytoplasm | 2.3.3.1, 2.3.3.16, 2.3.3.3 | - | -
fumarate reductase | 2-Demethylmenaquinol 8 + Fumarate → 2-Demethylmenaquinone 8 + Succinate | cytoplasm | 1.3.99.1 | - | -
succinate dehydrogenase | Flavin adenine dinucleotide oxidized + Succinate ⇌ Flavin adenine dinucleotide reduced + Fumarate | cytoplasm | 1.3.5.2 | - | -
fumarate reductase | Fumarate + Ubiquinol-8 → Ubiquinone-8 + Succinate | cytoplasm | 1.3.99.1 | - | -
succinate dehydrogenase (irreversible) | Ubiquinone-8 + Succinate → Fumarate + Ubiquinol-8 | cytoplasm | 1.3.5.2 | - | -
Fumarase | Fumarate + Water ⇌ L-malate | cytoplasm | 4.2.1.2 | Paeniclostridium_sordellii_R26833__.RAST.CDS.95 or Paeniclostridium_sordellii_R26833__.RAST.CDS.94 | -
Malate Dehydrogenase | L-malate + Nicotinamide adenine dinucleotide ⇌ proton + Nicotinamide adenine dinucleotide - reduced + Oxaloacetate | cytoplasm | 1.1.1.299, 1.1.1.37 | - | -
phosphoenolpyruvate carboxykinase | ATP + Oxaloacetate ⇌ ADP + Carbon dioxide + Phosphoenolpyruvate | cytoplasm | 4.1.1.49 | Paeniclostridium_sordellii_R26833__.RAST.CDS.1658 | -